Fatty Acid Metabolism in Millisia brevis NBRC 105863
Subsystem of EMBL GEMs Millisia brevis NBRC 105863, a genome-scale metabolic model of Millisia brevis NBRC 105863. It holds 11 reactions and 8 genes.
The model file names no subsystems; reactions are grouped by the subsystem or pathway that their identifiers have in BiGG, VMH, KEGG or MetaCyc, so a group may be only a fragment of its pathway.

1. Palmitoyl CoA desaturase  n C160CoA   n C161CoA (DESAT16), EC 1.14.19.1
   H+ + NADPH + O2 + Palmitoyl-CoA (n-C16:0CoA) => 2 H2O + Hexadecenoyl-CoA (n-C16:1CoA) + NADP+  (cytosol)
   Genes: WP_084352149.1

2. Stearoyl CoA desaturase  n C180CoA   n C181CoA (DESAT18), EC 1.14.19.1
   H+ + NADPH + O2 + Stearoyl-CoA (n-C18:0CoA) => 2 H2O + NADP+ + Octadecenoyl-CoA (n-C18:1CoA)  (cytosol)
   Genes: WP_066908651.1

3. FAO10
   ATP + 9 CoA + 7 FAD + 8 H2O + 8 NAD+ + Octadecenoate (n-C18:1) => 9 Acetyl-CoA + AMP + 7 FADH2 + 8 H+ + 8 NADH + Diphosphate  (cytosol)
   Genes: WP_066907631.1 and WP_066907634.1 and WP_066911636.1 and WP_066912213.1

4. FAO11
   ATP + 8 CoA + 6 FAD + 7 H2O + Hexadecenoate (n-C16:1) + 7 NAD+ => 8 Acetyl-CoA + AMP + 6 FADH2 + 7 H+ + 7 NADH + Diphosphate  (cytosol)
   Genes: WP_066907631.1 and WP_066907634.1 and WP_066911636.1 and WP_066912213.1

5. Fatty acid oxidation (n-C16:0) (FAO2)
   ATP + 8 CoA + 7 FAD + 7 H2O + Hexadecanoate (n-C16:0) + 7 NAD+ => 8 Acetyl-CoA + AMP + 7 FADH2 + 7 H+ + 7 NADH + Diphosphate  (cytosol)
   Genes: WP_066907631.1 and WP_066907634.1 and WP_066911636.1 and WP_066912213.1

6. Fatty acid oxidation (octadecanoate) (FAO3)
   ATP + 9 CoA + 8 FAD + 8 H2O + 8 NAD+ + Octadecanoate (n-C18:0) => 9 Acetyl-CoA + AMP + 8 FADH2 + 8 H+ + 8 NADH + Diphosphate  (cytosol)
   Genes: WP_066907631.1 and WP_066907634.1 and WP_066911636.1 and WP_066912213.1

7. Fatty acid synthase  n C140 (FAS140), EC 2.3.1.85
   Dodecanoate (n-C12:0) + 3 H+ + Malonyl-CoA + 2 NADPH => CO2 + CoA + H2O + 2 NADP+ + Tetradecanoate (n-C14:0)  (cytosol)
   Genes: WP_066909224.1

8. Fatty acid oxidation (tetradecanoate) (FAO1)
   ATP + 7 CoA + 6 FAD + 6 H2O + 6 NAD+ + Tetradecanoate (n-C14:0) => 7 Acetyl-CoA + AMP + 6 FADH2 + 6 H+ + 6 NADH + Diphosphate  (cytosol)
   Genes: WP_066907631.1 and WP_066907634.1 and WP_066911636.1 and WP_066912213.1

9. FAS200
   3 H+ + Malonyl-CoA + 2 NADPH + Octadecanoate (n-C18:0) => CO2 + CoA + H2O + 2 NADP+ + Arachidic acid  (cytosol)

10. Malonyl-CoA Decarboxylase cytoplasmic (MCD), EC 4.1.1.9
   H+ + Malonyl-CoA => Acetyl-CoA + CO2  (cytosol)
   Genes: WP_066913719.1

11. PLCD
   H2O + Phosphatidyl 1D myo inositol => 1,2-Diacyl-sn-glycerol (dihexadecanoyl, n-C16:0) + H+ + 1D-myo-Inositol 1-phosphate  (cytosol)

Genes: WP_084352149.1, WP_066908651.1, WP_066907631.1, WP_066907634.1, WP_066911636.1, WP_066912213.1, WP_066909224.1, WP_066913719.1